# MAPK signaling pathway - Oryctolagus cuniculus (rabbit)
KEGG pathway ocu04010
Organism: Oryctolagus cuniculus (rabbit) (Eukaryotes > Animals > Mammals > Lagomorpha)
Genes are placed on KEGG's reference pathway by orthology. The organism may not use every step.
Class: Environmental Information Processing > Signal transduction

The mitogen-activated protein kinase (MAPK) cascade is a highly conserved module that is involved in various cellular functions, including cell proliferation, differentiation and migration. Mammals express at least four distinctly regulated groups of MAPKs, extracellular signal-related kinases (ERK)-1/2, Jun amino-terminal kinases (JNK1/2/3), p38 proteins (p38alpha/beta/gamma/delta) and ERK5, that are activated by specific MAPKKs: MEK1/2 for ERK1/2, MKK3/6 for the p38, MKK4/7 (JNKK1/2) for the JNKs, and MEK5 for ERK5. Each MAPKK, however, can be activated by more than one MAPKKK, increasing the complexity and diversity of MAPK signalling. Presumably each MAPKKK confers responsiveness to distinct stimuli. For example, activation of ERK1/2 by growth factors depends on the MAPKKK c-Raf, but other MAPKKKs may activate ERK1/2 in response to pro-inflammatory stimuli.

Interactions and regulation (reference wiring, genes placed by orthology)
* 3',5'-Cyclic AMP activates RAPGEF2 and PRKACA/PRKACB.
* RAPGEF2 activates HRAS group (HRAS, KRAS, NRAS, RRAS, RRAS2, MRAS, 127489236 [KRAS]).
* HRAS group activates BRAF, RAF1 and ARAF.
* HRAS group is linked to MAP3K1 (relation type not given).
* ARAF activates MAP2K1/127489461 [MAP2K1] by phosphorylation.
* MAP2K1/127489461 [MAP2K1] phosphorylates MAPK1/MAPK3.
* MAPK1/MAPK3 binds LAMTOR3.
* MAPK1/MAPK3 phosphorylates MAPT, STMN1/100358241 [STMN1], PLA2G4A group (PLA2G4A, PLA2G4F, PLA2G4D, PLA2G4E, PLA2G4C, PLA2G4B), MKNK1/MKNK2, RPS6KA3 group (RPS6KA3, RPS6KA2, RPS6KA6, RPS6KA1, 100341883 [RPS6KA]), ELK1, ELK4 and the complex of MYC + MAX.
* LAMTOR3 binds MAP2K1/127489461 [MAP2K1].
* RPS6KA3 group phosphorylates ATF4.
* MKNK1/MKNK2 phosphorylates ATF4.
* RAF1 phosphorylates MAP2K1/127489461 [MAP2K1].
* BRAF phosphorylates MAP2K1/127489461 [MAP2K1].
* MAP3K1 phosphorylates CHUK/IKBKB/IKBKG, MAP2K4 and MAP2K1/127489461 [MAP2K1].
* CHUK/IKBKB/IKBKG acts indirectly on NFKB1 group (NFKB1, NFKB2, RELA, RELB).
* MAP2K4 binds MAPK8IP3, CRKL, FLNA and ARRB1/ARRB2.
* MAP2K4 phosphorylates MAPK10/MAPK9/MAPK8.
* MAPK8IP3 binds MAP3K1.
* MAPK10/MAPK9/MAPK8 binds MAPK8IP3 and CRKL.
* MAPK10/MAPK9/MAPK8 phosphorylates JUN/FOS, ELK1 and TP53.
* MAPK10/MAPK9/MAPK8 inhibits NFATC1 and NFATC3 by phosphorylation.
* PRKACA/PRKACB phosphorylates RAP1A/RAP1B.
* RAP1A/RAP1B activates BRAF.
* Diacylglycerol activates PRKCA/PRKCB/PRKCG and PRKACA/PRKACB.
* PRKCA/PRKCB/PRKCG phosphorylates HRAS group and RAF1.
* CACNA1A group (CACNA1A, CACNA1B, CACNA1C, CACNA1D, CACNA1E, CACNA1F, CACNA1G, CACNA1S, CACNA2D1, CACNA2D2, CACNA2D3, CACNA2D4, CACNB1, CACNB2, CACNB3, CACNB4, CACNG1, CACNG2, CACNG3, CACNG4, CACNG5, CACNG6, CACNG7, CACNG8) is linked to RASGRF1/RASGRF2 and RASGRP1/RASGRP3/RASGRP4 via Calcium cation.
* RASGRP1/RASGRP3/RASGRP4 activates HRAS group.
* RASGRF1/RASGRF2 activates HRAS group.
* EGF group (EGF, TGFA, EREG, AREG, FGF1, FGF2, FGF7, FGF8, FGF5, FGF18, FGF16, FGF10, FGF6, FGF9, FGF17, FGF21, FGF23, NGF, BDNF, NTF3, NTF4, IGF1, IGF2, PDGFA, PDGFB, PDGFD, PDGFC, CSF1, KITLG, FLT3LG, VEGFA, VEGFB, PGF, VEGFD, VEGFC, HGF, ANGPT1, ANGPT2, ANGPT4, EFNA1, EFNA5, EFNA3, EFNA4, EFNA2, GDNF, ARTN) activates EGFR group (EGFR, ERBB2, ERBB3, ERBB4, FGFR1, FGFR2, FGFR3, FGFR4, NGFR, NTRK1, NTRK2, INSR, IGF1R, PDGFRA, PDGFRB, CSF1R, KIT, FLT3, FLT1, FLT4, KDR, MET, TEK, EPHA2, RET, 127491144 [ERBB3], 100358984 [FLT1]).
* GNA12/GNG12/GNG14 activates RASA2.
* RASA2 inhibits HRAS group.
* SOS2/SOS1 binds GRB2.
* SOS2/SOS1 activates HRAS group.
* GRB2 binds EGFR group.
* NF1 inhibits HRAS group.
* RASA1 inhibits HRAS group.
* PTPRR group (PTPRR, PTPN5, PTPN7, DUSP3, 127484946 [PTPN5]) inhibits MAPK1/MAPK3 by dephosphorylation.
* DUSP1 group (DUSP1, DUSP5, DUSP7, DUSP4, DUSP2, DUSP8, DUSP16, DUSP6, DUSP9, DUSP10) inhibits MAPK1/MAPK3 by dephosphorylation.
* HSPA6 group (HSPA6, HSPA8, HSPA1L, HSPA1A, HSPA1B, 100354435 [HSPA1_6_8], 100356572 [HSPA1_6_8], 127488889 [HSPA1_6_8], 127488890 [HSPA1_6_8]) inhibits MAPK10/MAPK9/MAPK8.
* PPP3CA group (PPP3CA, PPP3CB, PPP3CC, PPP3R2) dephosphorylates NFATC1 and NFATC3.
* The complex of SRF + ELK4 + ELK1 induces expression of FOS.
* SRF binds ELK1 and ELK4.
* RAC1 group (RAC1, CDC42, RAC2, 100344482 [CDC42]) activates MAP3K1 and PAK1/PAK2.
* PAK1/PAK2 phosphorylates MAP3K2/MAP3K3.
* MAP4K4 phosphorylates MAP3K1.
* MAP4K3 phosphorylates MAP3K1.
* MAP3K9/MAP3K10/MAP3K21 phosphorylates MAP2K7.
* MAP2K7 binds MAPK8IP3.
* MAP2K7 phosphorylates MAPK10/MAPK9/MAPK8.
* MAP3K8 phosphorylates MAP3K14, CHUK/IKBKB/IKBKG and MAP2K1/127489461 [MAP2K1].
* MAP3K14 acts indirectly on NFKB1 group.
* MAP3K14 phosphorylates CHUK/IKBKB/IKBKG.
* PPM1A inhibits MAP2K3, MAP2K6, MAP2K7 and MAP2K4 by dephosphorylation.
* MAP2K6 phosphorylates MAPK14 group (MAPK14, MAPK13, MAPK12, MAPK11).
* MAPK14 group phosphorylates ATF2, ELK1, TP53, ELK4, DDIT3, MAX, MEF2C, MAPKAPK5, MAPKAPK2/MAPKAPK3, RPS6KA5/RPS6KA4 and CDC25B.
* RPS6KA5/RPS6KA4 phosphorylates ATF4.
* MAPKAPK2/MAPKAPK3 phosphorylates HSPB1 and ATF4.
* MAPKAPK5 phosphorylates HSPB1.
* MAP2K3 phosphorylates MAPK14 group.
* MAPK8IP1/MAPK8IP2 binds MAPK10/MAPK9/MAPK8, MAP2K7, MAP3K11 and MAP4K1.
* MAP4K1 phosphorylates MAP3K11.
* MAP3K11 binds MAPK8IP3.
* MAP3K11 phosphorylates MAP2K7.
* DUSP5 group (DUSP5, DUSP7, DUSP4, DUSP2, DUSP8, DUSP16, DUSP9, DUSP10) inhibits MAPK10/MAPK9/MAPK8 and MAPK14 group by dephosphorylation.
* MECOM inhibits MAPK10/MAPK9/MAPK8.
* TNF activates TNFRSF1A.
* TNFRSF1A is linked to TRADD (relation type not given).
* TRADD indirectly activates CASP3.
* CASP3 activates STK4/STK3, PAK1/PAK2 and MAP3K1.
* IL1A/IL1B activates IL1R1/IL1RAP.
* IL1R1/IL1RAP activates MYD88.
* MYD88 activates IRAK1/IRAK4.
* IRAK1/IRAK4 indirectly activates TRAF6.
* TRAF6 binds TAB1.
* TAB1 activates MAP3K7.
* MAP3K7 phosphorylates MAP3K14, CHUK/IKBKB/IKBKG, MAP2K3, MAP2K6 and NLK.
* FASLG activates FAS.
* FAS activates DAXX.
* DAXX activates MAP3K5.
* MAP3K5 phosphorylates MAP2K3 and MAP2K6.
* TGFB1 group (TGFB1, TGFB2, TGFB3, 100352301 [TGFB1], 103345448 [TGFB1]) activates TGFBR2/TGFBR1.
* TGFBR2/TGFBR1 activates DAXX.
* Lipopolysaccharide activates CD14.
* CD14 acts indirectly on TAB1.
* MAP3K12/MAP3K13 phosphorylates MAP2K7.
* MAP3K20 phosphorylates MAP2K7.
* MAP3K6 phosphorylates MAP2K3 and MAP2K6.
* AKT2/AKT3/AKT1 inhibits MAP3K5 and MAP2K4 by phosphorylation.
* PTPRR group inhibits MAPK10/MAPK9/MAPK8 and MAPK14 group by dephosphorylation.
* GADD45A/GADD45G activates MAP3K4.
* MAP3K4 activates MAP2K3 and MAP2K6 by phosphorylation.
* TAB2 binds TRAF6.
* TAB2 activates MAP3K7.
* ECSIT binds TRAF6.
* TAOK1/TAOK2/TAOK3 activates MAP2K3 and MAP2K6 by phosphorylation.
* PPM1B inhibits MAP3K7 by dephosphorylation.
* PPP5C inhibits MAP3K5 by dephosphorylation.
* MAP2K5 phosphorylates MAPK7.
* MAPK7 phosphorylates NR4A1.

Genes
* KDR (100008607): kinase insert domain receptor (a type III receptor tyrosine kinase) [K05098; EC 2.7.10.1]
* FAS (100008609): Fas cell surface death receptor [K04390]
* TGFB1 (100008645): transforming growth factor beta-1 [K13375]
* IGF1 (100008668): insulin like growth factor 1 [K05459]
* FGF7 (100008681): fibroblast growth factor 7 [K04358]
* PLA2G4A (100008748): phospholipase A2 group IVA [K16342; EC 3.1.1.4]
* EGFR (100008806): epidermal growth factor receptor [K04361; EC 2.7.10.1]
* ERBB3 (100008807): erb-b2 receptor tyrosine kinase 3 [K05084; EC 2.7.10.1]
* EGF (100008808): epidermal growth factor [K04357]
* PRKACA (100008815): protein kinase cAMP-activated catalytic subunit alpha [K04345; EC 2.7.11.11]
* FLT4 (100008829): fms related tyrosine kinase 4 [K05097; EC 2.7.10.1]
* FGF8 (100008834): fibroblast growth factor 8 [K04358]
* CASP3 (100008840): caspase 3 [K02187; EC 3.4.22.56]
* JUN (100008856): Jun proto-oncogene, AP-1 transcription factor subunit [K04448]
* NFATC3 (100008859): nuclear factor of activated T-cells 3 [K17333]
* VEGFA (100008899): vascular endothelial growth factor [K05448]
* INSR (100008911): insulin receptor [K04527; EC 2.7.10.1]
* PDGFD (100008912): platelet derived growth factor [K05450]
* CDC42 (100008965): cell division cycle 42 [K04393]
* CACNA1B (100008979): calcium voltage-gated channel subunit alpha1 [K04849]
* CD14 (100008983): CD14 molecule [K04391]
* IL1B (100008990): interleukin 1 beta [K04519]
* KITLG (100009028): KIT ligand [K05461]
* FGF2 (100009068): fibroblast growth factor 2 [K18497]
* TNF (100009088): tumor necrosis factor [K03156]
* PRKCG (100009102): protein kinase [K19663; EC 2.7.11.13]
* CACNA2D1 (100009105): calcium voltage-gated channel auxiliary subunit alpha2delta 1 [K04858]
* CACNB1 (100009109): calcium voltage-gated channel auxiliary subunit beta 1 [K04862]
* ARRB1 (100009235): arrestin beta 1 [K04439]
* IL1A (100009250): interleukin 1 alpha [K04383]
* CACNG1 (100009263): calcium voltage-gated channel auxiliary subunit gamma 1 [K04866]
* CACNA1A (100009265): calcium voltage-gated channel subunit alpha1 [K04344]
* CACNB2 (100009277): calcium voltage-gated channel auxiliary subunit beta 2 [K04863]
* TP53 (100009292): tumor protein p53 [K04451]
* MAP2K1 (100009316): mitogen-activated protein kinase kinase 1 [K04368; EC 2.7.12.2]
* ERBB4 (100009328): erb-b2 receptor tyrosine kinase 4 [K05085; EC 2.7.10.1]
* TGFB2 (100009371): transforming growth factor beta 2 [K13376]
* CACNB3 (100009402): calcium voltage-gated channel auxiliary subunit beta 3 [K04864]
* CACNA1E (100009403): calcium voltage-gated channel subunit alpha1 E [K04852]
* FGFR2 (100009417): fibroblast growth factor receptor 2 [K05093; EC 2.7.10.1]
* PPP3CA (100009423): protein phosphatase 3 catalytic subunit alpha [K04348; EC 3.1.3.16]
* PPM1A (100009431): protein phosphatase, Mg2+/Mn2+ dependent 1A [K04457; EC 3.1.3.16]
* MAPKAPK2 (100009438): mitogen-activated protein kinase-activated protein kinase 2 [K04443; EC 2.7.11.1]
* TGFA (100009482): transforming growth factor alpha [K08774]
* PPP3CB (100009487): protein phosphatase 3 catalytic subunit beta [K04348; EC 3.1.3.16]
* PAK2 (100009535): p21 (RAC1) activated kinase 2 [K04410; EC 2.7.11.1]
* ERBB2 (100009554): erb-b2 receptor tyrosine kinase 2 [K05083; EC 2.7.10.1]
* CACNA1S (100009585): calcium voltage-gated channel subunit alpha1 S [K04857]
* PRKCB (100037719): protein kinase [K19662; EC 2.7.11.13]
* PRKCA (100037720): protein kinase [K02677; EC 2.7.11.13]
* CACNA1C (100101555): calcium voltage-gated channel subunit alpha1 [K04850]
* MET (100126565): MET proto-oncogene, receptor tyrosine kinase [K05099; EC 2.7.10.1]
* IGF1R (100144342): insulin like growth factor 1 receptor [K05087; EC 2.7.10.1]
* FGF5 (100316906): fibroblast growth factor 5 [K04358]
* HGF (100316908): hepatocyte growth factor [K05460]
* CACNA1D (100327259): calcium voltage-gated channel subunit alpha1 [K04851]
* KIT (100327263): KIT proto-oncogene receptor tyrosine kinase [K05091; EC 2.7.10.1]
* MYC (100327265): v-myc avian myelocytomatosis viral oncogene homolog [K04377]
* FLNA (100328754): filamin [K04437]
* FLNA (100328756): FLNA protein [K04437]
* CACNG7 (100328774): calcium voltage-gated channel auxiliary subunit gamma 7 [K04872]
* IGF2 (100328792): insulin-like growth factor 2 (somatomedin A) [K13769]
* FGF1 (100328898): fibroblast growth factor 1 [K18496]
* IKBKG (100328905): inhibitor of nuclear factor kappa [K07210]
* TRADD (100337888): TNFRSF1A associated via death domain [K03171]
* MAPK10 (100337999): mitogen-activated protein kinase 10 [K04440; EC 2.7.11.24]
* RPS6KA3 (100338014): ribosomal protein S6 kinase A3 [K04373; EC 2.7.11.1]
* RASGRF2 (100338059): Ras protein specific guanine nucleotide releasing factor 2 [K12326]
* VEGFD (100338090): vascular endothelial growth factor [K05449]
* HSPA6 (100338160): heat shock protein family [K03283]
* VEGFC (100338211): vascular endothelial growth factor [K05449]
* FOS (100338345): Fos proto-oncogene, AP-1 transcription factor subunit [K04379]
* DDIT3 (100338439): DNA damage inducible transcript 3 [K04452]
* MAPK7 (100338535): mitogen-activated protein kinase 7 [K04464; EC 2.7.11.24]
* CSF1 (100338577): colony stimulating factor 1 [K05453]
* CACNG4 (100338772): calcium voltage-gated channel auxiliary subunit gamma 4 [K04869]
* MAPKAPK5 (100338774): mitogen-activated protein kinase-activated protein kinase 5 [K04442; EC 2.7.11.1]
* STMN1 (100339005): stathmin 1 [K04381]
* CACNG5 (100339021): calcium voltage-gated channel auxiliary subunit gamma 5 [K04870]
* DAXX (100339320): death domain associated protein [K02308]
* ATF4 (100339383): activating transcription factor 4 [K04374]
* PGF (100339515): placental growth factor [K16859]
* RAC1 (100339873): ras-related C3 botulinum toxin substrate 1 (rho family, small GTP binding protein Rac1) [K04392]
* RAP1B (100339891): RAP1B, member of RAS oncogene family [K07836]
* MKNK1 (100339910): MAP kinase interacting serine/threonine kinase 1 [K04372; EC 2.7.11.1]
* NFKB2 (100339928): nuclear factor kappa [K04469]
* MAP2K3 (100339953): mitogen-activated protein kinase kinase 3 [K04432; EC 2.7.12.2]
* RASGRF1 (100340353): Ras protein specific guanine nucleotide releasing factor 1 [K04349]
* ARAF (100340437): A-Raf proto-oncogene, serine/threonine kinase [K08845; EC 2.7.11.1]
* FGF18 (100340478): fibroblast growth factor 18 [K04358]
* CACNA2D2 (100340494): calcium voltage-gated channel auxiliary subunit alpha2delta 2 [K04859]
* MAP3K5 (100340498): mitogen-activated protein kinase kinase kinase 5 [K04426; EC 2.7.11.25]
* PLA2G4F (100340517): phospholipase A2 group IVF [K16342; EC 3.1.1.4]
* RET (100340710): ret proto-oncogene [K05126; EC 2.7.10.1]
* PLA2G4D (100340775): phospholipase A2 group IVD [K16342; EC 3.1.1.4]
* MYD88 (100340811): myeloid differentiation primary response 88 [K04729]
* ELK1 (100340952): ELK1, ETS transcription factor [K04375]
* CSF1R (100340992): colony stimulating factor 1 receptor [K05090; EC 2.7.10.1]
* DUSP1 (100340993): dual specificity phosphatase 1 [K21278; EC 3.1.3.16, 3.1.3.48]
* PLA2G4E (100341033): phospholipase A2 group IVE [K16342; EC 3.1.1.4]
* ARRB2 (100341204): arrestin beta 2 [K04439]
* PLA2G4C (100341237): phospholipase A2 group IVC [K16342; EC 3.1.1.4]
* IL1RAP (100341281): interleukin 1 receptor accessory protein [K04723]
* IRAK4 (100341605): interleukin 1 receptor associated kinase 4 [K04733; EC 2.7.11.1]
* MAPK14 (100341695): mitogen-activated protein kinase 14 [K04441; EC 2.7.11.24]
* MAP3K9 (100341731): mitogen-activated protein kinase kinase kinase 9 isoform X1 [K04417; EC 2.7.11.25]
* 100341883: ribosomal protein S6 kinase alpha-6 [K04373; EC 2.7.11.1]
* RASGRP3 (100342183): RAS guanyl releasing protein 3 [K12362]
* PRKACB (100342212): protein kinase cAMP-activated catalytic subunit beta [K04345; EC 2.7.11.11]
* MAX (100342232): MYC associated factor X [K04453]
* TAB2 (100342249): TGF-beta activated kinase 1/MAP3K7 binding protein 2 [K04404]
* MAPKAPK3 (100342292): mitogen-activated protein kinase-activated protein kinase 3 [K04444; EC 2.7.11.1]
* CRKL (100342327): CRK like proto-oncogene, adaptor protein [K04438]
* PTPN7 (100342471): protein tyrosine phosphatase, non-receptor type 7 [K18019; EC 3.1.3.48]
* GRB2 (100342500): growth factor receptor bound protein 2 [K04364]
* TAOK1 (100342573): TAO kinase 1 [K04429; EC 2.7.11.1]
* MAPK9 (100342664): mitogen-activated protein kinase 9 [K04440; EC 2.7.11.24]
* FGF16 (100342742): fibroblast growth factor 16 [K04358]
* ANGPT1 (100342781): angiopoietin 1 [K05465]
* FGF10 (100342802): fibroblast growth factor 10 [K04358]
* AKT2 (100342852): AKT serine/threonine kinase 2 [K04456; EC 2.7.11.1]
* PDGFRB (100342872): platelet derived growth factor receptor beta [K05089; EC 2.7.10.1]
* TAOK2 (100342958): TAO kinase 2 [K04429; EC 2.7.11.1]
* PDGFRA (100343006): platelet derived growth factor receptor alpha [K04363; EC 2.7.10.1]
* FGF23 (100343050): fibroblast growth factor 23 [K22428]
* MAP3K6 (100343069): mitogen-activated protein kinase kinase kinase 6 [K04425; EC 2.7.11.25]
* DUSP5 (100343162): dual specificity phosphatase 5 [K04459; EC 3.1.3.16, 3.1.3.48]
* TRAF6 (100343190): TNF receptor associated factor 6 [K03175; EC 2.3.2.27]
* MECOM (100343228): MDS1 and EVI1 complex locus [K04462; EC 2.1.1.367]
* FLT1 (100343352): fms related tyrosine kinase 1 [K05096; EC 2.7.10.1]
* RASA1 (100343398): RAS p21 protein activator 1 [K04352]
* EREG (100343410): epiregulin [K09784]
* EPHA2 (100343518): EPH receptor A2 [K05103; EC 2.7.10.1]
* MAP3K7 (100343571): mitogen-activated protein kinase kinase kinase 7 [K04427; EC 2.7.11.25]
* MAP3K10 (100343621): mitogen-activated protein kinase kinase kinase 10 isoform X1 [K04418; EC 2.7.11.25]
* MAPT (100344003): microtubule associated protein tau [K04380]
* FASLG (100344073): Fas ligand [K04389]
* MAPK13 (100344161): mitogen-activated protein kinase 13 [K04441; EC 2.7.11.24]
* CACNB4 (100344224): calcium voltage-gated channel auxiliary subunit beta 4 [K04865]
* NRAS (100344241): neuroblastoma RAS viral oncogene homolog [K07828]
* TGFBR2 (100344335): transforming growth factor beta receptor 2 [K04388; EC 2.7.11.30]
* RPS6KA2 (100344451): ribosomal protein S6 kinase alpha-2 [K04373; EC 2.7.11.1]
* 100344482: cell division control protein 42 homolog [K04393]
* PPP3R2 (100344533): protein phosphatase 3 regulatory subunit B, beta [K06268]
* MAPK8IP1 (100344706): mitogen-activated protein kinase 8 interacting protein 1 [K04434]
* DUSP7 (100344731): dual specificity phosphatase 7 [K04459; EC 3.1.3.16, 3.1.3.48]
* MAP2K4 (100344852): mitogen-activated protein kinase kinase 4 [K04430; EC 2.7.12.2]
* EFNA1 (100344921): ephrin A1 [K05462]
* NTF3 (100345073): neurotrophin 3 [K04356]
* MEF2C (100345167): myocyte enhancer factor 2C [K04454]
* MAP3K13 (100345602): mitogen-activated protein kinase kinase kinase 13 [K04422; EC 2.7.11.25]
* MAP3K21 (100345607): mitogen-activated protein kinase kinase kinase 21 [K17534; EC 2.7.11.25]
* TGFBR1 (100345812): transforming growth factor beta receptor 1 [K04674; EC 2.7.11.30]
* TNFRSF1A (100346106): TNF receptor superfamily member 1A [K03158]
* CACNA1G (100346309): calcium voltage-gated channel subunit alpha1 G [K04854]
* FGF6 (100346367): fibroblast growth factor 6 [K04358]
* SOS2 (100346391): SOS Ras/Rho guanine nucleotide exchange factor 2 [K03099]
* RAPGEF2 (100346752): Rap guanine nucleotide exchange factor 2 [K08018]
* MAPK8 (100346929): mitogen-activated protein kinase 8 [K04440; EC 2.7.11.24]
* GNA12 (100347293): G protein subunit alpha 12 [K04346]
* MAPK1 (100347345): mitogen-activated protein kinase 1 [K04371; EC 2.7.11.24]
* RAF1 (100347407): Raf-1 proto-oncogene, serine/threonine kinase [K04366; EC 2.7.11.1]
* KRAS (100347487): KRAS proto-oncogene, GTPase [K07827]
* DUSP3 (100347524): dual specificity phosphatase 3 [K17614; EC 3.1.3.16, 3.1.3.48]
* ELK4 (100348164): ELK4, ETS transcription factor [K04376]
* ANGPT4 (100348305): angiopoietin 4 [K05467]
* MAP3K1 (100348484): mitogen-activated protein kinase kinase kinase 1 [K04416; EC 2.7.11.25]
* RPS6KA5 (100348520): ribosomal protein S6 kinase A5 [K04445; EC 2.7.11.1]
* MAPK3 (100348561): mitogen-activated protein kinase 3 [K04371; EC 2.7.11.24]
* HSPA8 (100348873): heat shock protein family [K03283]
* NLK (100348930): nemo like kinase [K04468; EC 2.7.11.24]
* NGFR (100349095): nerve growth factor receptor [K02583]
* RPS6KA6 (100349186): ribosomal protein S6 kinase A6 [K04373; EC 2.7.11.1]
* NFKB1 (100349426): nuclear factor kappa [K02580]
* NF1 (100349438): neurofibromin 1 [K08052]
* TAOK3 (100349787): TAO kinase 3 [K04429; EC 2.7.11.1]
* NR4A1 (100349994): nuclear receptor subfamily 4 group [K04465]
* CACNG3 (100350075): calcium voltage-gated channel auxiliary subunit gamma 3 [K04868]
* PDGFC (100350272): platelet derived growth factor [K05450]
* CACNG2 (100350483): calcium voltage-gated channel auxiliary subunit gamma 2 [K04867]
* RASGRP4 (100350559): RAS guanyl releasing protein 4 [K12363]
* MAPK12 (100350614): mitogen-activated protein kinase 12 [K04441; EC 2.7.11.24]
* MAP4K1 (100350814): mitogen-activated protein kinase kinase kinase kinase 1 [K04408; EC 2.7.11.1]
* MAP3K14 (100351032): mitogen-activated protein kinase kinase kinase 14 [K04466; EC 2.7.11.25]
* PTPRR (100351238): protein tyrosine phosphatase, receptor type R [K04458; EC 3.1.3.48]
* CACNA2D3 (100351327): calcium voltage-gated channel auxiliary subunit alpha2delta 3 [K04860]
* DUSP4 (100351542): dual specificity phosphatase 4 [K04459; EC 3.1.3.16, 3.1.3.48]
* RAP1A (100351588): RAP1A, member of RAS oncogene family [K04353]
* MAP3K20 (100351826): mitogen-activated protein kinase kinase kinase 20 [K04424; EC 2.7.11.25]
* FGFR1 (100351861): fibroblast growth factor receptor 1 [K04362; EC 2.7.10.1]
* CACNG6 (100351877): calcium voltage-gated channel auxiliary subunit gamma 6 [K04871]
* BRAF (100351964): B-Raf proto-oncogene, serine/threonine kinase [K04365; EC 2.7.11.1]
* PAK1 (100352056): p21 (RAC1) activated kinase 1 [K04409; EC 2.7.11.1]
* DUSP10 (100352279): dual specificity phosphatase 10 [K20216; EC 3.1.3.16, 3.1.3.48]
* 100352301: transforming growth factor beta-1 [K13375]
* NFATC1 (100352378): nuclear factor of activated T-cells 1 [K04446]
* PDGFA (100352388): platelet derived growth factor subunit [K04359]
* NTRK2 (100352548): neurotrophic receptor tyrosine kinase 2 [K04360; EC 2.7.10.1]
* ARTN (100352677): artemin [K25415]
* DUSP9 (100352814): dual specificity phosphatase 9 [K18498; EC 3.1.3.16, 3.1.3.48]
* IL1R1 (100352905): interleukin 1 receptor type 1 [K04386]
* GADD45A (100353284): growth arrest and DNA damage inducible alpha [K04402]
* ANGPT2 (100353377): angiopoietin 2 [K05466]
* HSPA1L (100353534): heat shock 70 kDa protein 1-like [K03283]
* MAPK8IP2 (100353641): mitogen-activated protein kinase 8 interacting protein 2 [K04435]
* AKT3 (100353706): AKT serine/threonine kinase 3 [K04456; EC 2.7.11.1]
* GADD45G (100353742): growth arrest and DNA damage inducible gamma [K04402]
* DUSP2 (100353754): dual specificity phosphatase 2 [K04459; EC 3.1.3.16, 3.1.3.48]
* HSPA1A (100354037): heat shock 70 kDa protein 1B [K03283]
* CACNA2D4 (100354108): calcium voltage-gated channel auxiliary subunit alpha2delta 4 [K04861]
* PPP5C (100354143): serine/threonine-protein phosphatase 5 [K04460; EC 3.1.3.16]
* NTRK1 (100354292): neurotrophic receptor tyrosine kinase 1 [K03176; EC 2.7.10.1]
* 100354435: heat shock 70 kDa protein 1B [K03283]
* HSPB1 (100354523): heat shock protein family [K04455]
* AREG (100354550): amphiregulin [K09782]
* SRF (100354695): serum response factor [K04378]
* IRAK1 (100354743): interleukin 1 receptor associated kinase 1 [K04730; EC 2.7.11.1]
* ECSIT (100355017): ECSIT signalling integrator [K04405]
* GDNF (100355129): glial cell derived neurotrophic factor [K05452]
* NTF4 (100355175): neurotrophin 4 [K12457]
* MAP2K6 (100355230): mitogen-activated protein kinase kinase 6 [K04433; EC 2.7.12.2]
* FGFR4 (100355275): fibroblast growth factor receptor 4 [K05095; EC 2.7.10.1]
* MAP3K3 (100355324): mitogen-activated protein kinase kinase kinase 3 [K04421; EC 2.7.11.25]
* ATF2 (100355367): activating transcription factor 2 [K04450]
* MAP4K4 (100355438): mitogen-activated protein kinase kinase kinase kinase 4 [K04407; EC 2.7.11.1]
* MAP3K8 (100355566): mitogen-activated protein kinase kinase kinase 8 [K04415; EC 2.7.11.25]
* DUSP6 (100355690): dual specificity phosphatase 6 [K21946; EC 3.1.3.16, 3.1.3.48]
* MAP3K2 (100355693): mitogen-activated protein kinase kinase kinase 2 [K04420; EC 2.7.11.25]
* FGF9 (100355861): fibroblast growth factor 9 [K04358]
* CHUK (100355888): conserved helix-loop-helix ubiquitous kinase [K04467; EC 2.7.11.10]
* RRAS2 (100355920): related RAS viral (r-ras) oncogene homolog 2 [K07830]
* PPP3CC (100356245): protein phosphatase 3 catalytic subunit gamma [K04348; EC 3.1.3.16]
* FGF21 (100356340): fibroblast growth factor 21 [K22429]
* MAP4K3 (100356354): mitogen-activated protein kinase kinase kinase kinase 3 [K04406; EC 2.7.11.1]
* IKBKB (100356401): inhibitor of nuclear factor kappa [K07209; EC 2.7.11.10]
* RAC2 (100356520): ras-related C3 botulinum toxin substrate 2 (rho family, small GTP binding protein Rac2) [K07860]
* 100356572: heat shock cognate 71 kDa protein [K03283]
* SOS1 (100356615): SOS Ras/Rac guanine nucleotide exchange factor 1 [K03099]
* PPM1B (100356616): protein phosphatase, Mg2+/Mn2+ dependent 1B [K04461; EC 3.1.3.16]
* TEK (100356675): TEK receptor tyrosine kinase [K05121; EC 2.7.10.1]
* MAP3K11 (100356691): mitogen-activated protein kinase kinase kinase 11 [K04419; EC 2.7.11.25]
* BDNF (100356949): brain derived neurotrophic factor [K04355]
* CACNA1F (100357261): calcium voltage-gated channel subunit alpha1 F [K04853]
* RASA2 (100357503): RAS p21 protein activator 2 [K08053]
* STK3 (100357564): serine/threonine kinase 3 [K04412]
* EFNA5 (100358004): ephrin A5 [K05462]
* MAP3K4 (100358104): mitogen-activated protein kinase kinase kinase 4 [K04428; EC 2.7.11.25]
* MAP3K12 (100358158): mitogen-activated protein kinase kinase kinase 12 [K04423; EC 2.7.11.25]
* MRAS (100358182): muscle RAS oncogene homolog [K07831]
* DUSP8 (100358230): dual specificity protein phosphatase 8 [K04459; EC 3.1.3.16, 3.1.3.48]
* 100358241: stathmin [K04381]
* TAB1 (100358246): TGF-beta activated kinase 1 (MAP3K7) binding protein 1 [K04403]
* RPS6KA1 (100358702): ribosomal protein S6 kinase A1 [K04373; EC 2.7.11.1]
* MAP2K5 (100358715): mitogen-activated protein kinase kinase 5 [K04463; EC 2.7.12.2]
* PDGFB (100358772): platelet derived growth factor subunit [K17386]
* STK4 (100358822): serine/threonine kinase 4 [K04411]
* EFNA3 (100358959): ephrin A3 [K05462]
* TGFB3 (100358982): transforming growth factor beta 3 [K13377]
* 100358984: vascular endothelial growth factor receptor kdr-like [K05096; EC 2.7.10.1]
* PTPN5 (100359020): protein tyrosine phosphatase, non-receptor type 5 [K18018; EC 3.1.3.48]
* RASGRP1 (100359319): RAS guanyl releasing protein 1 [K04350]
* PLA2G4B (100533118): phospholipase A2 group IVB [K16342; EC 3.1.1.4]
* MAP2K7 (103345313): mitogen-activated protein kinase kinase 7 [K04431; EC 2.7.12.2]
* 103345448: transforming growth factor beta-1 [K13375]
* FGF17 (103345488): fibroblast growth factor 17 [K04358]
* MAPK11 (103346035): mitogen-activated protein kinase 11 [K04441; EC 2.7.11.24]
* CACNG8 (103346112): calcium voltage-gated channel auxiliary subunit gamma 8 [K04873]
* RELB (103346323): RELB proto-oncogene, NF-kB subunit [K09253]
* FLT3LG (103346567): fms related tyrosine kinase 3 ligand [K05454]
* RPS6KA4 (103346785): ribosomal protein S6 kinase A4 [K16510; EC 2.7.11.1]
* MAPK8IP3 (103347298): mitogen-activated protein kinase 8 interacting protein 3 [K04436]
* CDC25B (103348219): cell division cycle 25B [K05866; EC 3.1.3.48]
* DUSP16 (103348976): dual specificity phosphatase 16 [K04459; EC 3.1.3.16, 3.1.3.48]
* EFNA4 (103350046): ephrin A4 [K05462]
* NGF (103350089): nerve growth factor [K02582]
* GNG12 (103350153): G protein subunit gamma 12 [K04347]
* LAMTOR3 (103350744): late endosomal/lysosomal adaptor, MAPK and MTOR activator 3 [K04370]
* FLT3 (108175474): fms related tyrosine kinase 3 [K05092; EC 2.7.10.1]
* GNG14 (108176185): guanine nucleotide-binding protein G(I)/G(S)/G(O) subunit gamma-7 [K04347]
* 127484946: tyrosine-protein phosphatase non-receptor type 5-like [K18018; EC 3.1.3.48]
* RELA (127485184): transcription factor p65 isoform X1 [K04735]
* FGFR3 (127485863): fibroblast growth factor receptor 3 isoform X1 [K05094; EC 2.7.10.1]
* AKT1 (127486116): RAC-alpha serine/threonine-protein kinase isoform X1 [K04456; EC 2.7.11.1]
* HRAS (127486605): GTPase HRas isoform X1 [K02833]
* MKNK2 (127486621): MAP kinase-interacting serine/threonine-protein kinase 2 [K04372; EC 2.7.11.1]
* VEGFB (127487461): vascular endothelial growth factor B [K16858]
* HSPB1 (127488490): heat shock protein beta-1 [K04455]
* 127488889: heat shock 70 kDa protein 1B [K03283]
* 127488890: heat shock 70 kDa protein 1B-like [K03283]
* EFNA2 (127489207): ephrin-A2 [K05462]
* 127489236: GTPase KRas-like [K07827]
* RRAS (127489362): Ras-related protein R-Ras [K07829]
* 127489461: LOW QUALITY PROTEIN: dual specificity mitogen-activated protein kinase kinase 1-like [K04368; EC 2.7.12.2]
* 127491144: receptor tyrosine-protein kinase erbB-3-like isoform X1 [K05084; EC 2.7.10.1]
* HSPA1B (127493068): heat shock 70 kDa protein 1B-like [K03283]

Compounds on the reference map, across all species
Calcium cation; Diacylglycerol; Lipopolysaccharide; 3',5'-Cyclic AMP; D-myo-Inositol 1,4,5-trisphosphate

Diseases
* Short-rib thoracic dysplasia (H02157)

Related pathways
* Phosphatidylinositol signaling system; Cell cycle; p53 signaling pathway; Apoptosis; Wnt signaling pathway; TNF signaling pathway

References
* Chen Z et al. MAP kinases. Chem Rev 101:2449-76 (2001) doi:10.1021/cr000241p
* Tanoue T and Nishida E. Docking interactions in the mitogen-activated protein kinase cascades. Pharmacol Ther 93:193-202 (2002) doi:10.1016/S0163-7258(02)00188-2
* Dent P et al. MAPK pathways in radiation responses. Oncogene 22:5885-96 (2003) doi:10.1038/sj.onc.1206701
* Huang EJ and Reichardt LF. Trk receptors: roles in neuronal signal transduction. Annu Rev Biochem 72:609-42 (2003) doi:10.1146/annurev.biochem.72.121801.161629
* Harper SJ and LoGrasso P. Signalling for survival and death in neurones: the role of stress-activated kinases, JNK and p38. Cell Signal 13:299-310 (2001) doi:10.1016/S0898-6568(01)00148-6
* Takeda K and Ichijo H. Neuronal p38 MAPK signalling: an emerging regulator of cell fate and function in the nervous system. Genes Cells 7:1099-111 (2002) doi:10.1046/j.1365-2443.2002.00591.x
* Yang SH et al. Transcriptional regulation by the MAP kinase signaling cascades. Gene 320:3-21 (2003) doi:10.1016/S0378-1119(03)00816-3
* Zhu X et al. The role of mitogen-activated protein kinase pathways in Alzheimer's disease. Neurosignals 11:270-81 (2002) doi:10.1159/000067426
* Cho H et al. Silica induces nuclear factor-kappaB activation through TAK1 and NIK in Rat2 cell line. Toxicol Lett 143:323-30 (2003) doi:10.1016/S0378-4274(03)00193-0
* Lemmon MA and Schlessinger J. Cell signaling by receptor tyrosine kinases. Cell 141:1117-34 (2010) doi:10.1016/j.cell.2010.06.011
* Skaper SD. The neurotrophin family of neurotrophic factors: an overview. Methods Mol Biol 846:1-12 (2012) doi:10.1007/978-1-61779-536-7_1
* Chu WM. Tumor necrosis factor. Cancer Lett 328:222-5 (2013) doi:10.1016/j.canlet.2012.10.014
* Newton K and Dixit VM. Signaling in innate immunity and inflammation. Cold Spring Harb Perspect Biol 4:a006049 (2012) doi:10.1101/cshperspect.a006049
* Gaestel M et al. Targeting innate immunity protein kinase signalling in inflammation. Nat Rev Drug Discov 8:480-99 (2009) doi:10.1038/nrd2829
* Ajibade AA et al. Cell type-specific function of TAK1 in innate immune signaling. Trends Immunol 34:307-16 (2013) doi:10.1016/j.it.2013.03.007
* Turner MD et al. Cytokines and chemokines: At the crossroads of cell signalling and inflammatory disease. Biochim Biophys Acta 1843:2563-2582 (2014) doi:10.1016/j.bbamcr.2014.05.014
